Coenzyme A biosynthesis in Spirosoma endophyticum

Class: Cofactor biosynthesis. Proteins placed by automatic annotation (unreviewed entries).

Sub-pathway: CoA from (R)-pantothenate
Step 1 of 5: pantothenate kinase (EC 2.7.1.33). Genes: coaX (SAMN05216167_10571, A0A1I1SDM6), coaX (SAMN05216167_1266, A0A1I2FI04)
  (R)-pantothenate + ATP = (R)-4'-phosphopantothenate + ADP + H(+) [RHEA:16373]
Step 3 of 5: phosphopantothenoylcysteine decarboxylase (EC 4.1.1.36); phosphopantothenate--cysteine ligase (CTP) (EC 6.3.2.5). Genes: coaBC (SAMN05216167_12614, A0A1I2FID2)
  N-[(R)-4-phosphopantothenoyl]-L-cysteine + H(+) = (R)-4'-phosphopantetheine + CO2 [RHEA:16793]
  (R)-4'-phosphopantothenate + L-cysteine + CTP = N-[(R)-4-phosphopantothenoyl]-L-cysteine + CMP + diphosphate + H(+) [RHEA:19397]
Step 4 of 5: pantetheine-phosphate adenylyltransferase (EC 2.7.7.3). Genes: coaD (SAMN05216167_101995, A0A1I1IYW1)
  (R)-4'-phosphopantetheine + ATP + H(+) = 3'-dephospho-CoA + diphosphate [RHEA:19801]
Step 5 of 5: dephospho-CoA kinase (EC 2.7.1.24). Genes: coaE (SAMN05216167_104133, A0A1I1QUU4)
  3'-dephospho-CoA + ATP = ADP + CoA + H(+) [RHEA:18245]
